One subsystem of EMBL GEMs Pseudonocardia thermophila DSM 43832, a genome-scale metabolic model of Pseudonocardia thermophila DSM 43832: 13 reactions and 20 genes.
The model file names no subsystems; reactions are grouped by the subsystem or pathway that their identifiers have in BiGG, VMH, KEGG or MetaCyc, so a group may be only a fragment of its pathway.

1. Aspartate kinase, EC 2.7.2.4
   L-Aspartate + ATP ⇌ 4-Phospho-L-aspartate + ADP  (cytosol)
   Genes: WP_073456735.1

2. Aspartate-semialdehyde dehydrogenase, EC 1.2.1.11
   L-Aspartate 4-semialdehyde + Nicotinamide adenine dinucleotide phosphate + Phosphate ⇌ 4-Phospho-L-aspartate + H+ + Nicotinamide adenine dinucleotide phosphate - reduced  (cytosol)
   Genes: WP_073456734.1

3. L-allo-threonine dehydrogenase, EC 1.1.1.381
   L-Allo-threonine + Nicotinamide adenine dinucleotide phosphate ⇌ L-2-Amino-3-oxobutanoate + H+ + Nicotinamide adenine dinucleotide phosphate - reduced  (cytosol)
   Genes: WP_073459462.1

4. Homoserine dehydrogenase (NADPH), EC 1.1.1.3
   L-Homoserine + Nicotinamide adenine dinucleotide phosphate ⇌ L-Aspartate 4-semialdehyde + H+ + Nicotinamide adenine dinucleotide phosphate - reduced  (cytosol)
   Genes: WP_073455761.1

5. Dihydrodipicolinate synthase
   L-Aspartate 4-semialdehyde + Pyruvate → 2,3-Dihydrodipicolinate + H+ + 2 H2O  (cytosol)
   Genes: WP_073459886.1 or WP_073459986.1 or WP_084754917.1

6. Dihydrodipicolinate reductase (NADPH), EC 1.3.1.26
   2,3-Dihydrodipicolinate + H+ + Nicotinamide adenine dinucleotide phosphate - reduced → Nicotinamide adenine dinucleotide phosphate + 2,3,4,5-Tetrahydrodipicolinate  (cytosol)
   Genes: WP_073459851.1

7. Tetrahydrodipicolinate succinylase, EC 2.3.1.117
   H2O + Succinyl-CoA + 2,3,4,5-Tetrahydrodipicolinate → Coenzyme A + N-Succinyl-2-L-amino-6-oxoheptanedioate  (cytosol)
   Genes: WP_073458390.1 or WP_073459616.1

8. Succinyldiaminopimelate transaminase, EC 2.6.1.17
   2-Oxoglutarate + N-Succinyl-LL-2,6-diaminoheptanedioate ⇌ L-Glutamate + N-Succinyl-2-L-amino-6-oxoheptanedioate  (cytosol)
   Genes: WP_073455463.1 or WP_073457607.1

9. Homoserine kinase, EC 2.7.1.39
   ATP + L-Homoserine → ADP + H+ + O-Phospho-L-homoserine  (cytosol)
   Genes: WP_073455763.1

10. Threonine synthase, EC 4.2.3.1
   H2O + O-Phospho-L-homoserine → Phosphate + L-Threonine  (cytosol)
   Genes: WP_073455762.1 or WP_073460125.1

11. Succinyl-diaminopimelate desuccinylase, EC 3.5.1.18
   H2O + N-Succinyl-LL-2,6-diaminoheptanedioate → LL-2,6-Diaminoheptanedioate + Succinate  (cytosol)
   Genes: WP_073458389.1 or WP_084755878.1

12. Diaminopimelate epimerase, EC 5.1.1.7
   LL-2,6-Diaminoheptanedioate ⇌ Meso-2,6-Diaminoheptanedioate  (cytosol)
   Genes: WP_073455986.1

13. Diaminopimelate decarboxylase, EC 4.1.1.20
   Meso-2,6-Diaminoheptanedioate + H+ → CO2 + L-Lysine  (cytosol)
   Genes: WP_073455943.1 or WP_073456145.1

Subsystem: Threonine and Lysine Metabolism